# Eubacterium ramulus JCM 31335

Carbohydrate-active enzymes of this genome, by CAZy family (locus or protein name [GenBank protein]).
Taxonomy ID: 39490
Lineage: cellular organisms; Bacteria; Bacillati; Bacillota; Clostridia; Eubacteriales; Eubacteriaceae; Eubacterium
Glycoside Hydrolases (GH) in 45 proteins; GlycosylTransferases (GT) in 19 proteins; Carbohydrate Esterases (CE) in 3 proteins; Carbohydrate-Binding Modules (CBM) in 8 proteins

GH2
  ACIRUQ_11750 [XKJ64131.1]
  ACIRUQ_01645 [XKJ65142.1]
  ACIRUQ_03280 [XKJ65451.1]
GH3
  ACIRUQ_14850 [XKJ64707.1]
  ACIRUQ_11105 [XKJ64007.1]
GH13
  ACIRUQ_01955 (fragment) [XKJ65203.1]
  ACIRUQ_01230 (fragment) [XKJ65065.1]
  ACIRUQ_06395 (GtfA) [XKJ66048.1]
  ACIRUQ_09105 [XKJ63640.1]
  ACIRUQ_01920 [XKJ65197.1]
GH18
  ACIRUQ_12355 [XKJ64247.1]
GH20
  ACIRUQ_14755 [XKJ64688.1]
GH23
  ACIRUQ_15015 [XKJ64739.1]
  ACIRUQ_11470 [XKJ64076.1]
GH25
  ACIRUQ_09870 [XKJ63785.1]
GH30+CBM62+GH43+GH136
  ACIRUQ_14465 (fragment) [XKJ64631.1]
GH32
  ACIRUQ_01950 [XKJ65202.1]
  ACIRUQ_09900 [XKJ63791.1]
GH33
  ACIRUQ_15500 [XKJ64818.1]
GH35
  ACIRUQ_04815 [XKJ65748.1]
GH36
  ACIRUQ_06400 [XKJ66049.1]
  ACIRUQ_06180 [XKJ66006.1]
GH39
  ACIRUQ_02045 [XKJ65220.1]
  ACIRUQ_12925 [XKJ64356.1]
  ACIRUQ_14855 [XKJ64708.1]
GH42
  ACIRUQ_08735 [XKJ63567.1]
  ACIRUQ_11880 [XKJ64156.1]
  ACIRUQ_11825 [XKJ64146.1]
GH43
  ACIRUQ_13785 (fragment) [XKJ64505.1]
  ACIRUQ_14460 [XKJ64630.1]
GH51
  ACIRUQ_11815 [XKJ64144.1]
GH73
  ACIRUQ_05810 [XKJ65936.1]
GH77
  ACIRUQ_09590 (MalQ) [XKJ63729.1]
GH78
  ACIRUQ_05705 [XKJ65918.1]
  ACIRUQ_02055 [XKJ65222.1]
GH101+CBM32
  ACIRUQ_13050 [XKJ64381.1]
GH112
  ACIRUQ_03810 (GnpA) [XKJ65554.1]
GH136
  ACIRUQ_08730 [XKJ63566.1]
  ACIRUQ_13055 [XKJ64382.1]
GHnc+CBM96
  ACIRUQ_14695 [XKJ64676.1]
GT2
  ACIRUQ_09065 [XKJ63632.1]
  ACIRUQ_11790 [XKJ64139.1]
  ACIRUQ_00430 [XKJ64920.1]
  ACIRUQ_01545 [XKJ65122.1]
GT4
  ACIRUQ_01550 [XKJ65123.1]
GT5
  ACIRUQ_08110 (GlgA) [XKJ66368.1]
GT28
  ACIRUQ_11665 [XKJ64114.1]
GT35
  ACIRUQ_09445 [XKJ63705.1]
  ACIRUQ_00890 [XKJ65004.1]
GT51
  ACIRUQ_11705 [XKJ64122.1]
  ACIRUQ_01070 [XKJ65038.1]
GT111
  ACIRUQ_01520 [XKJ65117.1]
  ACIRUQ_01540 [XKJ65121.1]
GT119
  ACIRUQ_03515 [XKJ65498.1]
  ACIRUQ_06750 [XKJ66114.1]
  ACIRUQ_06475 [XKJ66063.1]
  ACIRUQ_04180 [XKJ65627.1]
GT125
  ACIRUQ_01525 [XKJ65118.1]
GTnc
  ACIRUQ_01080 [XKJ65040.1]
CE4
  ACIRUQ_10470 [XKJ63895.1]
  ACIRUQ_02525 [XKJ65312.1]
CE9
  ACIRUQ_15390 (NagA) [XKJ64799.1]
CBM34+GH13
  ACIRUQ_14625 [XKJ64662.1]
CBM48+GH13
  ACIRUQ_12265 (GlgB) [XKJ64230.1]
  ACIRUQ_08355 (GlgB) [XKJ63499.1]
CBM50
  ACIRUQ_13285 [XKJ64416.1]
  ACIRUQ_03900 [XKJ65572.1]